Organism: Bradyrhizobium oligotrophicum S58. Proteins placed by automatic annotation (unreviewed entries).

Member: 3-deoxy-8-phosphooctulonate synthase (EC 2.5.1.55). Genes: kdsA (S58_35360, M4Z7K1)
  D-arabinose 5-phosphate + phosphoenolpyruvate + H2O = 3-deoxy-alpha-D-manno-2-octulosonate-8-phosphate + phosphate [RHEA:14053]

Pathway: lipopolysaccharide biosynthesis (bacterial outer membrane biogenesis) in Bradyrhizobium oligotrophicum S58.
